Coenzyme metabolism > coenzyme A biosynthesis > pantothenate biosynthesis > pantoate:beta-alanine ligase
Beta vulgaris, MapMan bin assignment (PLAZA 5.0)

Identifier: 7.4.1.2
Parent bin: Coenzyme metabolism > coenzyme A biosynthesis > pantothenate biosynthesis

Genes assigned to this bin (1):
- EL10Ac7g17787
